Path2Models BMID000000141392: Terpenoid backbone biosynthesis
Organism: Trichoplax adhaerens
15 reactions and 17 genes.
The model assigns no subsystems; reactions are grouped by the KEGG pathway of their KEGG reaction, so a group may be only a fragment of its pathway. Arrows are two-way because the pipeline did not curate directions.

reaction | equation | compartment | EC | gene rule | PMID
acetyl-CoA:acetoacetyl-CoA C-acetyltransferase (thioester-hydrolysing, carboxymethyl-forming) | H(+) + CoA + (3S)-3-hydroxy-3-methylglutaryl-CoA(5-) ⇌ acetoacetyl-CoA(4-) + H2O + acetyl-CoA(4-) | intracellular | 2.3.3.10, 4.1.3.5 | TRIADDRAFT_27878 | -
Acetyl-CoA:acetyl-CoA C-acetyltransferase | CoA + acetoacetyl-CoA(4-) ⇌ 2 acetyl-CoA(4-) | intracellular | 2.3.1.16, 2.3.1.9 | TRIADDRAFT_60963 | -
(R)-Mevalonate:NADP+ oxidoreductase (CoA acylating) | 2 H(+) + (3S)-3-hydroxy-3-methylglutaryl-CoA(5-) + 2 NADPH ⇌ CoA + (R)-mevalonate + 2 NADP(+) | intracellular | 1.1.1.34 | TRIADDRAFT_37359 | -
ATP:(R)-mevalonate 5-phosphotransferase | H(+) + (R)-5-phosphonatomevalonate(3-) + ADP ⇌ ATP + (R)-mevalonate | intracellular | 2.7.1.36 | TRIADDRAFT_59087 | -
Isopentenyl-diphosphate delta3-delta2-isomerase | Dimethylallyl diphosphate ⇌ Isopentenyl diphosphate | intracellular | 5.3.3.2 | TRIADDRAFT_22592 | -
ATP:(R)-5-diphosphomevalonate carboxy-lyase (adding ATP; isopentenyl-diphosphate-forming) | H(+) + CO(2) + ADP + Isopentenyl diphosphate + phosphate ⇌ ATP + (R)-Mevalonate-5-diphosphate | intracellular | 4.1.1.33 | TRIADDRAFT_55561 | -
ATP:(R)-5-phosphomevalonate phosphotransferase | (R)-Mevalonate-5-diphosphate + ADP ⇌ H(+) + ATP + (R)-5-phosphonatomevalonate(3-) | intracellular | 2.7.4.2 | TRIADDRAFT_22239 | -
GPPSYN-RXN | Dimethylallyl diphosphate + Isopentenyl diphosphate ⇌ Geranyl diphosphate + diphosphate(3-) | intracellular | 2.5.1.1, 2.5.1.10, 2.5.1.29 | TRIADDRAFT_24460 or TRIADDRAFT_31406 | -
Geranyl-diphosphate:isopentenyl-diphosphate geranyltrans-transferase | Geranyl diphosphate + Isopentenyl diphosphate ⇌ diphosphate(3-) + Farnesyl diphosphate | intracellular | 2.5.1.1, 2.5.1.10, 2.5.1.29 | TRIADDRAFT_24460 or TRIADDRAFT_31406 | -
trans,trans-Farnesyl-diphosphate:isopentenyl-diphosphate farnesyltranstransferase | Farnesyl diphosphate + Isopentenyl diphosphate ⇌ diphosphate(3-) + Geranylgeranyl diphosphate | intracellular | 2.5.1.29 | TRIADDRAFT_24460 | -
(2E,6E)-farnesyl-diphosphate:isopentenyl-diphosphate cistransferase (adding 10-55 isopentenyl units) | Farnesyl diphosphate + Isopentenyl diphosphate ⇌ diphosphate(3-) + Dehydrodolichol diphosphate | intracellular | 2.5.1.87 | TRIADDRAFT_56521 | -
(2E,6E)-farnesyl-diphosphate:isopentenyl-diphosphate farnesyltranstransferase (adding 7 isopentenyl units) | H(+) + Farnesyl diphosphate + 7 Isopentenyl diphosphate ⇌ 7 diphosphate(3-) + all-trans-decaprenyl diphosphate | intracellular | 2.5.1.91 | TRIADDRAFT_20625 or TRIADDRAFT_56502 | -
farnesyl-diphosphate:protein-cysteine farnesyltransferase | Farnesyl diphosphate + Protein-cysteine ⇌ diphosphate(3-) + S-Farnesyl protein | intracellular | 2.5.1.58 | TRIADDRAFT_29686 or TRIADDRAFT_32965 | -
CAAX protease | H2O + S-Farnesyl protein ⇌ a peptide + Protein C-terminal S-farnesyl-L-cysteine | intracellular | 3.4.22.-, 3.4.24.84 | TRIADDRAFT_57211 or TRIADDRAFT_25296 | -
S-Adenosyl-L-methionine:protein-C-terminal-S-farnesyl-L-cysteine O-methyltransferase | S-adenosyl-L-homocysteine + Protein C-terminal S-farnesyl-L-cysteine methyl ester ⇌ S-adenosyl-L-methionine + Protein C-terminal S-farnesyl-L-cysteine | intracellular | 2.1.1.100 | TRIADDRAFT_57388 | -